# Homologous recombination - Solitalea lacus
KEGG pathway slas03440
Organism: Solitalea lacus (Prokaryotes > Bacteria > Bacteroidota > Solitalea)
Derived from the reference map by orthology, which does not show that the pathway is active here.
Class: Genetic Information Processing > Replication and repair

Homologous recombination (HR) is essential for the accurate repair of DNA double-strand breaks (DSBs), potentially lethal lesions. HR takes place in the late S-G2 phase of the cell cycle and involves the generation of a single-stranded region of DNA, followed by strand invasion, formation of a Holliday junction, DNA synthesis using the intact strand as a template, branch migration and resolution. It is investigated that RecA/Rad51 family proteins play a central role. The breast cancer susceptibility protein Brca2 and the RecQ helicase BLM (Bloom syndrome mutated) are tumor suppressors that maintain genome integrity, at least in part, through HR.

Genes:
* recJ (L2B55_04110): single-stranded-DNA-specific exonuclease RecJ [K07462; EC 3.1.-.-]
* L2B55_00095: single-stranded DNA-binding protein [K03111]
* L2B55_04070: DNA replication/repair protein RecF [K03629]
* recO (L2B55_17705): DNA repair protein RecO [K03584]
* recR (L2B55_11365): recombination mediator RecR [K06187]
* recA (L2B55_05415): recombinase RecA [K03553]
* polA (L2B55_03175): DNA polymerase I [K02335; EC 2.7.7.7]
* ruvA (L2B55_03740): Holliday junction branch migration protein RuvA [K03550]
* ruvB (L2B55_10460): Holliday junction branch migration DNA helicase RuvB [K03551; EC 5.6.2.4]
* ruvC (L2B55_04705): crossover junction endodeoxyribonuclease RuvC [K01159; EC 3.1.21.10]
* recG (L2B55_18705): ATP-dependent DNA helicase RecG [K03655; EC 5.6.2.4]
* dnaE (L2B55_06565): DNA polymerase III subunit alpha [K02337; EC 2.7.7.7]
* dnaE (L2B55_08315): DNA polymerase III subunit alpha [K02337; EC 2.7.7.7]
* dnaN (L2B55_05900): DNA polymerase III subunit beta [K02338; EC 2.7.7.7]
* L2B55_05710: DNA polymerase III subunit gamma/tau [K02343; EC 2.7.7.7]
* holA (L2B55_13175): DNA polymerase III subunit delta [K02340; EC 2.7.7.7]
* L2B55_02590: hypothetical protein [K02341; EC 2.7.7.7]
* L2B55_10515: GIY-YIG nuclease family protein [K02342; EC 2.7.7.7]
* L2B55_12105: 3'-5' exonuclease [K02342; EC 2.7.7.7]
* priA (L2B55_13970): primosomal protein N' [K04066; EC 5.6.2.4]
